Organism: Lonicera japonica
Source: MapMan bin assignment (PLAZA 5.0)

Genes assigned to this bin (3):
- Lj1C1166G16
- Lj1C1166T6
- Lj2C326G4

MapMan bin: External stimuli response > toxic compounds > arsenic > vacuolar sequestration > glutathione S-conjugate transporter
Identifier: 26.7.2.4.1
Parent bin: External stimuli response > toxic compounds > arsenic > vacuolar sequestration
